# Virion - Flavivirus and Alphavirus - Seriola lalandi dorsalis (Yellowtail amberjack)
KEGG pathway slal03264
Organism: Seriola lalandi dorsalis (Yellowtail amberjack) (Eukaryotes > Animals > Fishes > other Teleostei)
Genes are placed on KEGG's reference pathway by orthology. The organism may not use every step.
Class: Genetic Information Processing > Information processing in viruses

[Genes]
* tyro3 (111672844): tyrosine-protein kinase receptor TYRO3 [K05116; EC 2.7.10.1]
* phb1 (111658467): prohibitin [K17080]
